MapMan bin: Multi-process regulation > UPR (Unfolded Protein Response) signalling > IRE1-bZIP60 pathway > regulatory mediator (SVB)
Species: Aegilops tauschii
Database: MapMan bin assignment (PLAZA 5.0)
Identifier: 27.11.1.3
Parent bin: Multi-process regulation > UPR (Unfolded Protein Response) signalling > IRE1-bZIP60 pathway

Genes assigned to this bin (11):
- AET5Gv20627700
- AET4Gv20812500
- AET5Gv20239900
- AET5Gv20627400
- AET7Gv20832500
- AET5Gv20627200
- AET5Gv20627600
- AET3Gv20319400
- AET1Gv20472600
- AET5Gv20627300
- AET3Gv20577100
